# Integrated stress response (ISR) signaling pathway - Mesorhizobium loti NZP2037
KEGG pathway mln04156
Organism: Mesorhizobium loti NZP2037 (Prokaryotes > Bacteria > Alphaproteobacteria > Mesorhizobium)
The steps and any description are KEGG's general ones. This genome's genes are matched to them by orthology.
Class: Cellular Processes > Cell growth and death

[Genes]
* A9174_16710: molecular chaperone HtpG [K04079]
* A9174_08375: tRNA-Met [K14230]
* A9174_08415: tRNA-Met [K14230]
* A9174_10980: tRNA-Met [K14230]
* A9174_12530: tRNA-Met [K14230]
* A9174_03500: molecular chaperone DnaK [K04043]
* A9174_14615: chaperonin GroL [K04077; EC 5.6.1.7]
* A9174_15870: chaperonin GroL [K04077; EC 5.6.1.7]
* A9174_26270: chaperonin GroL [K04077; EC 5.6.1.7]
* A9174_31275: chaperonin GroL [K04077; EC 5.6.1.7]
* A9174_07905: gamma-glutamylcyclotransferase [K07232; EC 4.3.2.7]
* A9174_11905: cation transporter [K07232; EC 4.3.2.7]
* A9174_15765: cation transporter [K07232; EC 4.3.2.7]
* A9174_18080: cation transporter [K07232; EC 4.3.2.7]
